DNA replication in Sneathiella chungangensis

Class: Genetic information processing. Proteins placed by automatic annotation (unreviewed entries).

Member: ribonucleoside-diphosphate reductase (EC 1.17.4.1). Genes: GQF03_07995 (A0A845ME65), GQF03_08000 (A0A845MEI4)
  a 2'-deoxyribonucleoside 5'-diphosphate + [thioredoxin]-disulfide + H2O = a ribonucleoside 5'-diphosphate + [thioredoxin]-dithiol [RHEA:23252]
